A KEGG organism pathway
Organism: Orcinus orca (killer whale) (Eukaryotes > Animals > Mammals > Artiodactyla)
The steps and any description are KEGG's general ones. This genome's genes are matched to them by orthology.

Interactions and regulation (reference wiring, genes placed by orthology)
  FASLG activates FAS.
  CD80/CD86 activates CD28.
  101271749 [MHC1] group (101271749 [MHC1], 101276578 [MHC1], 105748394 [MHC1], 125965560 [MHC1]) has lost its interaction with KLRD1/101276044 [KLRC1].

Genes
  101287187: granzyme B isoform X1 [K01353; EC 3.4.21.79]
  TNF (101269870): tumor necrosis factor [K03156]
  IL1A (101272616): interleukin-1 alpha isoform X1 [K04383]
  FASLG (101272436): tumor necrosis factor ligand superfamily member 6 [K04389]
  FAS (101284022): tumor necrosis factor receptor superfamily member 6 isoform X5 [K04390]
  IL1B (101284892): interleukin-1 beta isoform X2 [K04519]
  IFNG (101282933): interferon gamma [K04687]
  IL6 (101281783): LOW QUALITY PROTEIN: interleukin-6 [K05405]
  CD80 (101280678): T-lymphocyte activation antigen CD80 isoform X1 [K05412]
  CD86 (101289099): T-lymphocyte activation antigen CD86 isoform X5 [K05413]
  IL2 (101274648): interleukin-2 [K05429]
  CD28 (101273814): T-cell-specific surface glycoprotein CD28 [K06470]
  KLRD1 (101276292): natural killer cells antigen CD94 [K06516]
  101276044: NKG2-A/NKG2-B type II integral membrane protein [K06541]
  101271749: MHC class I antigen [K06751]
  101276578: MHC class I antigen [K06751]
  105748394: MHC class I antigen [K06751]
  125965560: MHC class I antigen [K06751]
  101275987: MHC class II antigen [K06752]
  101276823: MHC class II antigen [K06752]
  101277081: MHC class II antigen [K06752]
  101287624: MHC class II antigen [K06752]
  101287882: MHC class II antigen [K06752]
  101288385: MHC class II antigen [K06752]
  101289225: MHC class II antigen [K06752]
  PRF1 (101289025): perforin-1 [K07818]

The pathway described above: Graft-versus-host disease - Orcinus orca (killer whale)
KEGG pathway oor05332
Class: Human Diseases > Immune disease
